Malonyl-CoA biosynthesis in Acetobacter syzygii

Class: Lipid metabolism. Proteins placed by automatic annotation (unreviewed entries).

Sub-pathway: malonyl-CoA from acetyl-CoA
Step 1 of 1: biotin carboxylase (EC 6.3.4.14). Genes: B9K05_08525 (A0A270BLA9)
  N(6)-biotinyl-L-lysyl-[protein] + hydrogencarbonate + ATP = N(6)-carboxybiotinyl-L-lysyl-[protein] + ADP + phosphate + H(+) [RHEA:13501]
Step 1 of 1: acetyl-CoA carboxytransferase (EC 2.1.3.15). Genes: accD (B9K05_09940, A0A270BFQ3), accA (B9K05_02040, A0A270BUB0)
  N(6)-carboxybiotinyl-L-lysyl-[protein] + acetyl-CoA = N(6)-biotinyl-L-lysyl-[protein] + malonyl-CoA [RHEA:54728]
